Organism: Cryptosporangium aurantiacum. Proteins placed by automatic annotation (unreviewed entries).

Sub-pathway: 1-deoxy-D-xylulose 5-phosphate from D-glyceraldehyde 3-phosphate and pyruvate
Step 1 of 1: 1-deoxy-D-xylulose-5-phosphate synthase (EC 2.2.1.7). Genes: dxs (SAMN05443668_101682, A0A1M7J4C1)
  D-glyceraldehyde 3-phosphate + pyruvate + H(+) = 1-deoxy-D-xylulose 5-phosphate + CO2 [RHEA:12605]

Pathway: 1-deoxy-D-xylulose 5-phosphate biosynthesis (metabolic intermediate biosynthesis) in Cryptosporangium aurantiacum.
